UMP biosynthesis via salvage pathway in Hepatoplasma crinochetorum (SeqCode)

Class: Pyrimidine metabolism. Proteins placed by automatic annotation (unreviewed entries).

Sub-pathway: UMP from uracil
Step 1 of 1: uracil phosphoribosyltransferase (EC 2.4.2.9). Genes: upp (HEPPS_04860, A0A0G7ZNG0)
  UMP + diphosphate = 5-phospho-alpha-D-ribose 1-diphosphate + uracil [RHEA:13017]
